MapMan bin: Chromatin organisation > post-translational histone modification > histone deacetylation > HD1 histone deacetylase family > class-I histone deacetylase activities > SNL-HDA19 histone deacetylase complex > key scaffold component SNL
Species: Coffea canephora
Database: MapMan bin assignment (PLAZA 5.0)
Identifier: 12.3.2.1.1.2.2
Parent bin: Chromatin organisation > post-translational histone modification > histone deacetylation > HD1 histone deacetylase family > class-I histone deacetylase activities > SNL-HDA19 histone deacetylase complex

Genes assigned to this bin (2):
- Cc07_g02780
- Cc11_g13980
